Organism: Spiroplasma tabanidicola. Proteins placed by automatic annotation (unreviewed entries).

Sub-pathway: UDP from UMP (UMPK route)
Step 1 of 1: UMP kinase (EC 2.7.4.22). Genes: pyrH (STABA_v1c03350, A0A6I6CBV2)
  UMP + ATP = UDP + ADP [RHEA:24400]

Sub-pathway: CTP from UDP
Step 2 of 2: CTP synthase (glutamine hydrolyzing) (EC 6.3.4.2). Genes: pyrG (STABA_v1c10860, A0A6I6CK05)
  UTP + L-glutamine + ATP + H2O = CTP + L-glutamate + ADP + phosphate + 2 H(+) [RHEA:26426]
  UTP + NH4(+) + ATP = CTP + ADP + phosphate + 2 H(+) [RHEA:16597]
  L-glutamine + H2O = L-glutamate + NH4(+) [RHEA:15889]

Pathway: CTP biosynthesis via de novo pathway (pyrimidine metabolism) in Spiroplasma tabanidicola.
